# MTPN
Organism: Homo sapiens

Predicted complexes listed under this subunit:
1. BPNT1, MTPN [hu.MAP3]
2. PGLS, ACP1, MTPN, PUDP [hu.MAP2]